L-lysine biosynthesis via DAP pathway in Apostasia shenzhenica

Class: Amino-acid biosynthesis. Proteins placed by automatic annotation (unreviewed entries).

Sub-pathway: (S)-tetrahydrodipicolinate from L-aspartate
Step 1 of 4: aspartate kinase (EC 2.7.2.4). Genes: AK1 (AXF42_Ash008309, A0A2I0AXH8), AK1 (AXF42_Ash009583, A0A2I0B9D2)
  L-aspartate + ATP = 4-phospho-L-aspartate + ADP [RHEA:23776]
Step 1 of 4: aspartate kinase (EC 2.7.2.4); homoserine dehydrogenase (EC 1.1.1.3). Genes: AKHSDH1 (AXF42_Ash009294, A0A2I0B3Q4)
  L-aspartate + ATP = 4-phospho-L-aspartate + ADP [RHEA:23776]
  L-homoserine + NAD(+) = L-aspartate 4-semialdehyde + NADH + H(+) [RHEA:15757]
  L-homoserine + NADP(+) = L-aspartate 4-semialdehyde + NADPH + H(+) [RHEA:15761]
Step 3 of 4: 4-hydroxy-tetrahydrodipicolinate synthase (EC 4.3.3.7). Genes: DHDPS2 (AXF42_Ash018602, A0A2I0B1E6)
  L-aspartate 4-semialdehyde + pyruvate = (2S,4S)-4-hydroxy-2,3,4,5-tetrahydrodipicolinate + H2O + H(+) [RHEA:34171]

Sub-pathway: DL-2,6-diaminopimelate from LL-2,6-diaminopimelate
Step 1 of 1: diaminopimelate epimerase (EC 5.1.1.7). Genes: DAPF (AXF42_Ash008153, A0A2I0A8R1)
  (2S,6S)-2,6-diaminopimelate = meso-2,6-diaminopimelate [RHEA:15393]
